Organism: Vibrio hepatarius. Proteins placed by automatic annotation (unreviewed entries).

Sub-pathway: sulfite from sulfate
Step 1 of 3: sulfate adenylyltransferase (EC 2.7.7.4). Genes: cysN (AKJ31_16130, A0A0M0HXJ5), cysD (AKJ31_16125, A0A0M0HXJ6)
  sulfate + ATP + H(+) = adenosine 5'-phosphosulfate + diphosphate [RHEA:18133]
Step 2 of 3: adenylyl-sulfate kinase (EC 2.7.1.25). Genes: cysC (AKJ31_16140, A0A0M0HY52)
  adenosine 5'-phosphosulfate + ATP = 3'-phosphoadenylyl sulfate + ADP + H(+) [RHEA:24152]
Step 3 of 3: phosphoadenylyl-sulfate reductase (thioredoxin) (EC 1.8.4.8). Genes: cysH (AKJ31_16185, A0A0M0HXK5)
  [thioredoxin]-disulfide + sulfite + adenosine 3',5'-bisphosphate + 2 H(+) = [thioredoxin]-dithiol + 3'-phosphoadenylyl sulfate [RHEA:11724]

Sub-pathway: hydrogen sulfide from sulfite (NADPH route)
Step 1 of 1: assimilatory sulfite reductase (NADPH) (EC 1.8.1.2). Genes: cysI (AKJ31_16180, A0A0M0HXK6), cysJ (AKJ31_16175, A0A0M0HYU0)
  hydrogen sulfide + 3 NADP(+) + 3 H2O = sulfite + 3 NADPH + 4 H(+) [RHEA:13801]

Pathway: hydrogen sulfide biosynthesis (sulfur metabolism) in Vibrio hepatarius.
